# St3gal5
Organism: Mus musculus (translated from human by orthology)
Evidence: text mining, prediction, high-throughput screens or automatic expansion of pathway diagrams; not curated as such by hand
Identifier: A0A0U1RNK2

Text-mined or predicted regulation:
1. Sp1 induces transcription of St3gal5 [ExTRI, GEREDB; PMID 15890474, 23050851]
2. Transcription factors without a cited paper, each regulates transcription of St3gal5: Atf1, Creb1 [RegNetwork, TRED, DoRothEA confidence D]; Atf3, Batf, Bcl11a, Crem, Foxm1, Ikzf1, Junb, Mafb, Mafg, Nfkb1, Nfkb2, Pax5, Relb, Runx3, Sox10, Sox6, Stat5a, Tfap4, Znf143, Znf207, Znf750 [ReMap, DoRothEA confidence D]; Cebpa, Tfap2c [PAZAR, ReMap, DoRothEA confidence B]; Ctcf, E2f4, Esr1, Ets1, Fos, Foxa1, Foxp1, Gata2, Gata3, Hnf4a, Mitf, Sox2, Spi1, Tal1 [PAZAR, DoRothEA confidence D]; Ebf1 [ARACNe-GTEx, ReMap, DoRothEA confidence C]; Egr1 [ENCODE-proximal, JASPAR, PAZAR, DoRothEA confidence C]; Maff, Mafk [ENCODE-proximal]; Stat1 [HOCOMOCO, PAZAR, DoRothEA confidence C]